A KEGG organism pathway
Organism: Aeromicrobium yanjiei (Prokaryotes > Bacteria > Actinomycetota > Aeromicrobium)
The steps and any description are KEGG's general ones. This genome's genes are matched to them by orthology.

Reaction sequence 1 (genes listed for only part of it):
Step 1: GTP => 2,5-Diamino-6-(5-phospho-D-ribosylamino)pyrimidin-4(3H)-one. GTP + 4 H2O <=> Formate + 2,5-Diamino-6-(5-phospho-D-ribosylamino)pyrimidin-4(3H)-one + 2 Orthophosphate (R00425, EC 3.5.4.25). Catalysed by 3,4-dihydroxy 2-butanone 4-phosphate synthase / GTP cyclohydrolase II: GEV26_10060.
Step 2: 2,5-Diamino-6-(5-phospho-D-ribosylamino)pyrimidin-4(3H)-one => 5-Amino-6-(5'-phosphoribosylamino)uracil. 2,5-Diamino-6-(5-phospho-D-ribosylamino)pyrimidin-4(3H)-one + H2O <=> 5-Amino-6-(5'-phosphoribosylamino)uracil + Ammonia (R03459, EC 3.5.4.26). Catalysed by diaminohydroxyphosphoribosylaminopyrimidine deaminase / 5-amino-6-(5-phosphoribosylamino)uracil reductase: ribD (GEV26_10070).
Step 3: 5-Amino-6-(5'-phosphoribosylamino)uracil => 5-Amino-6-(5'-phospho-D-ribitylamino)uracil. 5-Amino-6-(5'-phospho-D-ribitylamino)uracil + NADP+ <=> 5-Amino-6-(5'-phosphoribosylamino)uracil + NADPH + H+ (R03458, EC 1.1.1.193). Catalysed by diaminohydroxyphosphoribosylaminopyrimidine deaminase / 5-amino-6-(5-phosphoribosylamino)uracil reductase: ribD.
Step 4: 5-Amino-6-(5'-phospho-D-ribitylamino)uracil => 5-Amino-6-(1-D-ribitylamino)uracil. Reaction R07280. No gene is listed for this step.
Step 5: New starting compound: D-Ribulose 5-phosphate => L-3,4-Dihydroxybutan-2-one 4-phosphate. D-Ribulose 5-phosphate <=> L-3,4-Dihydroxybutan-2-one 4-phosphate + Formate (R07281, EC 4.1.99.12). Catalysed by 3,4-dihydroxy 2-butanone 4-phosphate synthase / GTP cyclohydrolase II: GEV26_10060.
Step 6: 5-Amino-6-(1-D-ribitylamino)uracil + L-3,4-Dihydroxybutan-2-one 4-phosphate => 6,7-Dimethyl-8-(D-ribityl)lumazine. 5-Amino-6-(1-D-ribitylamino)uracil + L-3,4-Dihydroxybutan-2-one 4-phosphate <=> 6,7-Dimethyl-8-(D-ribityl)lumazine + 2 H2O + Orthophosphate (R04457, EC 2.5.1.78). Catalysed by 6,7-dimethyl-8-ribityllumazine synthase: GEV26_10055.
Step 7: 6,7-Dimethyl-8-(D-ribityl)lumazine => Riboflavin. 2 6,7-Dimethyl-8-(D-ribityl)lumazine <=> Riboflavin + 5-Amino-6-(1-D-ribitylamino)uracil (R00066, EC 2.5.1.9). Catalysed by riboflavin synthase: GEV26_10065.
Step 8: Riboflavin => FMN. ATP + Riboflavin <=> ADP + FMN (R00549, EC 2.7.1.26). Catalysed by riboflavin kinase / FMN adenylyltransferase: GEV26_11435.
Step 9: FMN => FAD. ATP + FMN <=> Diphosphate + FAD (R00161, EC 2.7.7.2). Catalysed by riboflavin kinase / FMN adenylyltransferase: GEV26_11435.

Further reactions:
* FMN => Reduced FMN. Reduced FMN + NADP+ <=> FMN + NADPH + H+ (R05706, EC 1.5.1.38). Catalysed by FMN reductase: GEV26_01120, GEV26_06445.

The pathway described above: Riboflavin metabolism - Aeromicrobium yanjiei
KEGG pathway aef00740
Class: Metabolism > Metabolism of cofactors and vitamins
